pAo_NRRL_5592 (panAsp-GEM): genome-scale metabolic model of Aspergillus oryzae

The model has 1547 reactions, 1363 metabolites and 1218 genes. Metabolites by compartment: cytoplasm 889, mitochondrion 281, extracellular 140, peroxisome 53.

Subsystems (reactions, genes):
- Reactions with no subsystem: 243, 82
- Nucleotide salvage pathway: 59, 18
- Transport, mitochondrial membrane: 56, 8
- Phenylalanine, tyrosine and tryptophan biosynthesis (Aromatic amino acids): 54, 66
- Fatty acid biosynthesis: 54, 16
- Fatty acid metabolism: 54, 23
- Polysaccharide metabolism (Starch, Cellulose, Chitin, and Xylan): 49, 112
- Transport, plasma membrane (Carbohydrates): 48, 8
- Purine Metabolism: 36, 31
- Arginine and proline metabolism: 33, 39
- Valine, leucine and isoleucine metabolism (Branched-chain amino acids): 33, 40
- Pyruvate metabolism: 31, 31
- Glycine, serine and threonine metabolism: 30, 45
- Phospholipid metabolism: 30, 39
- Tricarboxylic acid cycle and glyoxylate/dicarboxylate metabolism: 29, 40
- Pyrimidine metabolism: 28, 25
- Alanine/aspartate and asparagine metabolism: 26, 26
- Folate biosynthesis: 23, 23
- Oxidative phosphorylation: 22, 64
- Transport, plasma membrane (Amino acids): 22, 15
- Glycolysis/gluconeogenesis: 21, 34
- Drain reactions (Amino acids): 20, 0
- Nitrogen metabolism: 19, 19
- Glutamate and glutamine metabolism: 17, 25
- Sphingoglycolipid metabolism: 17, 17
- Glycerolipid Metabolism: 17, 15
- Transport, peroxisomal membrane: 17, 5
- Mannose/Mannitol, Fructose and Sorbose/Sorbitol metabolism: 16, 21
- Histidine metabolism: 16, 16
- Steroid biosynthesis: 16, 19
- Porphyrin and Chrophyll metabolism: 16, 17
- Sterigmatocystin/Aflatoxin biosynthesis: 16, 13
- Drain reactions (Acids): 16, 0
- Pentose-phosphate pathway: 15, 20
- L-Arabinose/Arabitol and D-Xylose/D,L-Xylulose/Xylitol metabolism: 15, 23
- Galactose/Galactitol metabolism: 15, 24
- Transport, plasma membrane (Alcohols and acids): 15, 0
- Methionine metabolism: 14, 20
- Mevalonate pathway: 14, 20
- NAD and NADP Conversion: 13, 12
- Glycerol metabolism: 12, 20
- Propanoate and butanoate metabolism: 11, 9
- Lysine metabolism: 11, 13
- Coenzyme A and pantothenate biosynthesis: 11, 9
- Riboflavin, FMN and FAD metabolism: 11, 12
- Cysteine metabolism: 10, 17
- Vitamin B6 Metabolism: 10, 4
- Ubiquinone biosynthesis: 10, 7
- Transport, plasma membrane (Other compounds): 10, 9
- Inositol phosphate metabolism: 9, 13
- Disaccharide metabolism (Trehalose, Maltose, Lactose): 9, 21
- Glutathione biosynthesis: 9, 22
- Drain reactions (Alcohols): 9, 0
- Thiamine Metabolism: 8, 4
- Biotin Metabolism: 8, 6
- Penincillin biosynthesis: 8, 14
- Flavonoid Biosynthesis: 8, 10
- Drain reactions (Secondary metabolites): 8, 0
- Pentose and glucuronate interconversions: 7, 6
- Beta-alanine metabolism: 7, 6
- Gluconic acid/Gluconate metabolism: 6, 3
- Ethanolamine, choline, phosphocholine metabolism: 6, 4
- Pentaketide melanin biosynthesis (DHN): 6, 0
- Cholesterol Metabolism: 5, 5
- Drain reactions (Biosynthetic precursors): 5, 0
- Sulfur metabolism: 4, 7
- Melanin biosynthesis: 4, 9
- Transport, plasma membrane (Nucleotides): 4, 2
- Uptake reactions (Other): 4, 0
- Exchange and demand reactions: 4, 0
- Glucose conversion: 3, 3
- Taurine and hypotaurine metabolism: 3, 8
- Ergosterol esters metabolism: 3, 1
- Galactonic acid/Galactonate metabolism: 2, 3
- Cyanoamino acid metabolism: 2, 3
- Acyl-ACP formation: 2, 0
- Malate-Aspartate shuttle: 2, 0
- Protein formation: 1, 0
- RNA formation: 1, 0
- DNA formation: 1, 0
- Free fatty acid formation: 1, 0
- Biomass formation: 1, 0
- Amylase formation: 1, 0
- Protein+Amylase production: 1, 0
- Maintenance requirements (non-growth associated): 1, 0
- Glycerol phosphate shuttle: 1, 0
- Carnitine shuttle: 1, 1
- Growth: 1, 0

Biomass reaction Biomass formation: 1.5145 1,3-beta-D-glucan + 49 ATP + 0.40759 chitin + 0.02836 deoxyribonucleic acids + 0.01365 free fatty acids + 0.08952 glycerol + 0.00212 glycogen + 0.21333 D-mannitol + 0.00903 phosphatidylamine + 0.03356 phosphatidylcholines + 0.01468 phosphatidylethanolamines + 3.5008 protein + 0.00564 phosphatidylserine + 0.18259 ribonucleic acids + 0.02617 triglycerides + Cofactor => 49 ADP + biomass + 49 phosphate